Glycerophospholipid metabolism in Haemonchus contortus
Subsystem of L4mf_union_c (haecon-GEM), a genome-scale metabolic model of Haemonchus contortus. It holds 12 reactions and 20 genes.

1. acyl-CoA:sn-glycerol-3-phosphate 1-O-acyltransferase, EC 2.3.1.15
   sn-glycerol-3-phosphate + acyl-CoA pool → CoA + 1-acylglycerol-3P pool  (mitochondria)
   Genes: V3C99_015203 or V3C99_017416

2. acyl-CoA:1-acyl-sn-glycerol-3-phosphate 2-O-acyltransferase, EC 2.3.1.51
   1-acylglycerol-3P pool + acyl-CoA pool → CoA + phosphatidate-CL pool  (mitochondria)
   Genes: V3C99_003853 or V3C99_015392 or V3C99_017043 or V3C99_018559

3. MAR00581, EC 2.7.7.41
   CTP + H+ + phosphatidate-CL pool → CDP-diacylglycerol-CL pool + PPi  (mitochondria)
   Genes: V3C99_009634

4. 1,2-diacyl-sn-glycerol 3-phosphate phosphohydrolase, EC 3.1.3.4
   H2O + phosphatidate-LD-PE pool → 1,2-diacylglycerol-LD-PE pool + Pi  (cytosol)
   Genes: V3C99_010606 or V3C99_012321 or V3C99_014798

5. Acyl-CoA:1-acyl-sn-glycero-3-phosphocholine O-acyltransferase, EC 2.3.1.23
   2-lysolecithin pool + acyl-CoA pool → CoA + PC-LD pool  (cytosol)
   Genes: V3C99_007516

6. phosphatidylethanolamine 2-acylhydrolase, EC 3.1.1.4
   H2O + PE-LD pool → 1-acyl-PE pool + H+ + fatty acid pool  (cytosol)
   Genes: V3C99_002843 or V3C99_013268 or V3C99_013269 or V3C99_017598 or V3C99_018498

7. MAR07597
   alkyl-glycerone-3-phosphate + 2 H+ + NADPH + fatty acid pool → 2-acyl-1-alkyl-sn-glycero-3-phosphate + H2O + NADP+  (cytosol)

8. CTP:ethanolamine-phosphate cytidylyltransferase, EC 2.7.7.14
   CTP + ethanolamine-phosphate + H+ → CDP-ethanolamine + PPi  (cytosol)
   Genes: V3C99_017156

9. MAR07591, EC 1.1.1.2
   NADP+ + 1-acylglycerol-3P pool → acylglycerone-phosphate + H+ + NADPH  (cytosol)
   Genes: V3C99_000626

10. 1-Acyl-glycerone-3-phosphate:long-chain-alcohol O-3-phospho-2-oxopropanyltransferase, EC 2.5.1.26
   acylglycerone-phosphate + Hydroxy Alkyl Chain → alkyl-glycerone-3-phosphate + H+ + fatty acid pool  (peroxisome)
   Genes: V3C99_000194

11. plasmanylethanolamine,ferrocytochrome b5:oxygen oxidoreductase (plasmenylethanolamine-forming), EC 1.14.99.19
   1-alkyl-2-acylglycerophosphoethanolamine + H+ + NADPH + O2 → 2 H2O + NADP+ + O-1-alk-1-enyl-2-acyl-sn-glycero-3-phosphoethanolamine  (cytosol)

12. Cardiolipin Synthase (Homo Sapiens), EC 2.3.1.21
   PG-CL pool + CDP-diacylglycerol-CL pool → CL pool + CMP + H+  (cytosol)
   Genes: V3C99_015308

Genes: V3C99_015203, V3C99_017416, V3C99_003853, V3C99_015392, V3C99_017043, V3C99_018559, V3C99_009634, V3C99_010606, V3C99_012321, V3C99_014798, V3C99_007516, V3C99_002843, V3C99_013268, V3C99_013269, V3C99_017598, V3C99_018498, V3C99_017156, V3C99_000626, V3C99_000194, V3C99_015308